RNA biosynthesis > transcriptional regulation > NF-Y transcription factor complex
Helianthus annuus, MapMan bin assignment (PLAZA 5.0)

Identifier: 15.5.49
Parent bin: RNA biosynthesis > transcriptional regulation
Child terms with annotated genes: RNA biosynthesis > transcriptional regulation > NF-Y transcription factor complex > component NF-YA (12); RNA biosynthesis > transcriptional regulation > NF-Y transcription factor complex > component NF-YB (21); RNA biosynthesis > transcriptional regulation > NF-Y transcription factor complex > component NF-YC (9)

RNA biosynthesis > transcriptional regulation > NF-Y transcription factor complex > component NF-YA (12):
- HanXRQChr05g0132591
- HanXRQChr07g0197441
- HanXRQChr01g0007571
- HanXRQChr17g0562971
- HanXRQChr13g0402221
- HanXRQChr13g0398511
- HanXRQChr11g0341251
- HanXRQChr14g0453021
- HanXRQChr02g0053291
- HanXRQChr17g0553811
- HanXRQChr02g0056021
- HanXRQChr04g0094841

RNA biosynthesis > transcriptional regulation > NF-Y transcription factor complex > component NF-YB (21):
- HanXRQChr01g0027251
- HanXRQChr03g0071381
- HanXRQChr04g0117361
- HanXRQChr04g0126601
- HanXRQChr04g0126621
- HanXRQChr05g0161811
- HanXRQChr07g0190141
- HanXRQChr07g0195631
- HanXRQChr08g0233131
- HanXRQChr09g0246541
- HanXRQChr10g0283941
- HanXRQChr10g0297821
- HanXRQChr11g0329001
- HanXRQChr11g0333341
- HanXRQChr14g0445301
- HanXRQChr14g0446201
- HanXRQChr14g0455691
- HanXRQChr15g0466061
- HanXRQChr16g0511681
- HanXRQChr16g0513711
- HanXRQChr16g0515761

RNA biosynthesis > transcriptional regulation > NF-Y transcription factor complex > component NF-YC (9):
- HanXRQChr13g0401251
- HanXRQChr09g0247811
- HanXRQChr12g0359321
- HanXRQChr03g0086551
- HanXRQChr08g0236821
- HanXRQChr14g0446411
- HanXRQChr13g0416521
- HanXRQChr10g0310981
- HanXRQChr05g0155141
